# Valine, leucine and isoleucine degradation - Utexia brackfieldae
KEGG pathway ubr00280
Organism: Utexia brackfieldae (Prokaryotes > Bacteria > other Gammaproteobacteria > Utexia)
Derived from the reference map by orthology, which does not show that the pathway is active here.
Only part of this genome's gene assignments is listed here.
Class: Metabolism > Amino acid metabolism

[Reactions]
Enzyme N6-(dihydrolipoyl)lysine => Enzyme N6-(lipoyl)lysine. Enzyme N6-(dihydrolipoyl)lysine + NAD+ <=> Enzyme N6-(lipoyl)lysine + NADH + H+ (R07618, EC 1.8.1.4). Catalysed by dihydrolipoyl dehydrogenase: lpdA (RHO15_08505).
